Organism: Candidatus Kinetoplastidibacterium kentomonadis. Proteins placed by automatic annotation (unreviewed entries).

Sub-pathway: thiamine phosphate from 4-amino-2-methyl-5-diphosphomethylpyrimidine and 4-methyl-5-(2-phosphoethyl)-thiazole
Step 1 of 1: thiamine phosphate synthase (EC 2.5.1.3). Genes: thiE_2 (CKSOR_00602, A0A3Q8F3Z1)
  2-(2-carboxy-4-methylthiazol-5-yl)ethyl phosphate + 4-amino-2-methyl-5-(diphosphooxymethyl)pyrimidine + 2 H(+) = thiamine phosphate + CO2 + diphosphate [RHEA:47848]
  4-methyl-5-(2-phosphooxyethyl)-thiazole + 4-amino-2-methyl-5-(diphosphooxymethyl)pyrimidine + H(+) = thiamine phosphate + diphosphate [RHEA:22328]
  2-[(2R,5Z)-2-carboxy-4-methylthiazol-5(2H)-ylidene]ethyl phosphate + 4-amino-2-methyl-5-(diphosphooxymethyl)pyrimidine + 2 H(+) = thiamine phosphate + CO2 + diphosphate [RHEA:47844]

Sub-pathway: thiamine diphosphate from thiamine phosphate
Step 1 of 1: thiamine-phosphate kinase (EC 2.7.4.16). Genes: thiL (CKSOR_00262, A0A3Q8ER90)
  thiamine phosphate + ATP = thiamine diphosphate + ADP [RHEA:15913]

Not placed at a step:
Member: thiazole synthase (EC 2.8.1.10). Genes: thiG (CKSOR_00064, A0A3S7J974)
  [ThiS sulfur-carrier protein]-C-terminal-Gly-aminoethanethioate + 2-iminoacetate + 1-deoxy-D-xylulose 5-phosphate = [ThiS sulfur-carrier protein]-C-terminal Gly-Gly + 2-[(2R,5Z)-2-carboxy-4-methylthiazol-5(2H)-ylidene]ethyl phosphate + 2 H2O + H(+) [RHEA:26297]
Other members. Genes: thiD (CKSOR_00063, A0A3Q8ER04)

Pathway: thiamine diphosphate biosynthesis (cofactor biosynthesis) in Candidatus Kinetoplastidibacterium kentomonadis.
